Pathway: Ribosome - Amycolatopsis thermalba
KEGG pathway athm03010
Organism: Amycolatopsis thermalba (Prokaryotes > Bacteria > Actinomycetota > Amycolatopsis)
Derived from the reference map by orthology, which does not show that the pathway is active here.
Only part of this genome's gene assignments is listed here.
Class: Genetic Information Processing > Translation

Genes
  rplA (L1857_05665): large subunit ribosomal protein L1 [K02863]
  rplJ (L1857_05675): large subunit ribosomal protein L10 [K02864]
  rplK (L1857_05660): large subunit ribosomal protein L11 [K02867]
  rplN (L1857_05845): large subunit ribosomal protein L14 [K02874]
  rplO (L1857_05890): large subunit ribosomal protein L15 [K02876]
  rplP (L1857_05830): large subunit ribosomal protein L16 [K02878]
  rplQ (L1857_05955): large subunit ribosomal protein L17 [K02879]
  rplR (L1857_05875): large subunit ribosomal protein L18 [K02881]
  rplT (L1857_16130): large subunit ribosomal protein L20 [K02887]
  rplU (L1857_11565): large subunit ribosomal protein L21 [K02888]
  rplV (L1857_05820): large subunit ribosomal protein L22 [K02890]
  rplW (L1857_05805): large subunit ribosomal protein L23 [K02892]
  rplX (L1857_05850): large subunit ribosomal protein L24 [K02895]
  rpmA (L1857_11570): large subunit ribosomal protein L27 [K02899]
  rpmB (L1857_10385): large subunit ribosomal protein L28 [K02902]
  rpmB (L1857_17830): large subunit ribosomal protein L28 [K02902]
  rpmC (L1857_05835): large subunit ribosomal protein L29 [K02904]
  rplC (L1857_05795): large subunit ribosomal protein L3 [K02906]
  rpmD (L1857_05885): large subunit ribosomal protein L30 [K02907]
  rpmF (L1857_10465): large subunit ribosomal protein L32 [K02911]
  rpmF (L1857_17815): large subunit ribosomal protein L32 [K02911]
  rpmG (L1857_05610): large subunit ribosomal protein L33 [K02913]
  rpmG (L1857_17835): large subunit ribosomal protein L33 [K02913]
  rpmH (L1857_02315): large subunit ribosomal protein L34 [K02914]
  rpmI (L1857_16125): large subunit ribosomal protein L35 [K02916]
  rpmJ (L1857_05925): large subunit ribosomal protein L36 [K02919]
  rplD (L1857_05800): large subunit ribosomal protein L4 [K02926]
  rplE (L1857_05855): large subunit ribosomal protein L5 [K02931]
  rplL (L1857_05680): large subunit ribosomal protein L7/L12 [K02935]
  rplI (L1857_02015): large subunit ribosomal protein L9 [K02939]
  rpsA (L1857_17745): small subunit ribosomal protein S1 [K02945]
  rpsK (L1857_05940): small subunit ribosomal protein S11 [K02948]
  rpsL (L1857_05770): small subunit ribosomal protein S12 [K02950]
  rpsM (L1857_05930): small subunit ribosomal protein S13 [K02952]
  rpsO (L1857_15050): small subunit ribosomal protein S15 [K02956]
  rpsP (L1857_10800): small subunit ribosomal protein S16 [K02959]
  rpsQ (L1857_05840): small subunit ribosomal protein S17 [K02961]
  rpsR (L1857_02010): small subunit ribosomal protein S18 [K02963]
  rpsR (L1857_17845): small subunit ribosomal protein S18 [K02963]
  rpsS (L1857_05815): small subunit ribosomal protein S19 [K02965]
  rpsB (L1857_10875): small subunit ribosomal protein S2 [K02967]
  rpsC (L1857_05825): small subunit ribosomal protein S3 [K02982]
  rpsD (L1857_05945): small subunit ribosomal protein S4 [K02986]
  rpsE (L1857_05880): small subunit ribosomal protein S5 [K02988]
  rpsF (L1857_02000): small subunit ribosomal protein S6 [K02990]
  rpsG (L1857_05775): small subunit ribosomal protein S7 [K02992]
  rpsH (L1857_05865): small subunit ribosomal protein S8 [K02994]
  rpsI (L1857_06030): small subunit ribosomal protein S9 [K02996]
